(R)-pantothenate biosynthesis in Cellulosimicrobium protaetiae

Class: Cofactor biosynthesis. Proteins placed by automatic annotation (unreviewed entries).

Sub-pathway: (R)-pantoate from 3-methyl-2-oxobutanoate
Step 1 of 2: 3-methyl-2-oxobutanoate hydroxymethyltransferase (EC 2.1.2.11). Genes: panB (FIC82_010190, A0A6M5UH58)
  (6R)-5,10-methylene-5,6,7,8-tetrahydrofolate + 3-methyl-2-oxobutanoate + H2O = 2-dehydropantoate + (6S)-5,6,7,8-tetrahydrofolate [RHEA:11824]
Step 2 of 2: 2-dehydropantoate 2-reductase (EC 1.1.1.169). Genes: FIC82_000710 (A0A6M5UCY7)
  (R)-pantoate + NADP(+) = 2-dehydropantoate + NADPH + H(+) [RHEA:16233]

Sub-pathway: beta-alanine from L-aspartate
Step 1 of 1: aspartate 1-decarboxylase (EC 4.1.1.11). Genes: panD (FIC82_005910, A0A6M5UM82)
  L-aspartate + H(+) = beta-alanine + CO2 [RHEA:19497]

Sub-pathway: (R)-pantothenate from (R)-pantoate and beta-alanine
Step 1 of 1: pantoate--beta-alanine ligase (AMP-forming) (EC 6.3.2.1). Genes: panC (FIC82_005905, A0A6M5UF93)
  (R)-pantoate + beta-alanine + ATP = (R)-pantothenate + AMP + diphosphate + H(+) [RHEA:10912]
